Inositol phosphate metabolism - Methylacidiphilum caldifontis
KEGG pathway mcao00562
Organism: Methylacidiphilum caldifontis (Prokaryotes > Bacteria > Verrucomicrobiota > Methylacidiphilum)
Derived from the reference map by orthology, which does not show that the pathway is active here.
Class: Metabolism > Carbohydrate metabolism

Reactions
- 1D-myo-Inositol 3-phosphate => myo-Inositol. 1D-myo-Inositol 3-phosphate + H2O <=> myo-Inositol + Orthophosphate (R01187, EC 3.1.3.25). Catalysed by myo-inositol-1(or 4)-monophosphatase: IT6_05905.
- Inositol 1-phosphate => myo-Inositol. Inositol 1-phosphate + H2O <=> myo-Inositol + Orthophosphate (R01185, EC 3.1.3.25). Catalysed by myo-inositol-1(or 4)-monophosphatase: IT6_05905.
- Glycerone phosphate => D-Glyceraldehyde 3-phosphate. D-Glyceraldehyde 3-phosphate <=> Glycerone phosphate (R01015, EC 5.3.1.1). Catalysed by triosephosphate isomerase (TIM): IT6_01525.
- myo-Inositol 4-phosphate => myo-Inositol. myo-Inositol 4-phosphate + H2O <=> myo-Inositol + Orthophosphate (R01186, EC 3.1.3.25). Catalysed by myo-inositol-1(or 4)-monophosphatase: IT6_05905.
